Dimethylallyl diphosphate biosynthesis in Kaistella carnis

Class: Isoprenoid biosynthesis. Proteins placed by automatic annotation (unreviewed entries).

Other members. Genes: EIB73_14930 (A0A3G8Y083)
